Cell cycle organisation > cytokinesis > phragmoplast disassembly > NACK-PQR signalling pathway > MAPKK-kinase (NPK/ANP)
Trochodendron aralioides, MapMan bin assignment (PLAZA 5.0)

Identifier: 13.4.4.1.2
Parent bin: Cell cycle organisation > cytokinesis > phragmoplast disassembly > NACK-PQR signalling pathway

Genes assigned to this bin (4):
- TAR362G1169
- TAR365G0072
- TAR629G3209
- TAR636G3174
